# Coenzyme metabolism > iron-sulfur cluster assembly machinery > plastidial SUF system > assembly phase > SUF-SE sulfur transfer complex > cysteine desulfurase activator component SUF-E2/3

Organism: Oryza sativa ssp. indica
Source: MapMan bin assignment (PLAZA 5.0)

Genes assigned to this bin (1):
- OsR498G1221346400.01

Identifier: 7.11.1.1.2.3
Parent bin: Coenzyme metabolism > iron-sulfur cluster assembly machinery > plastidial SUF system > assembly phase > SUF-SE sulfur transfer complex
